Organism: Qipengyuania atrilutea. Proteins placed by automatic annotation (unreviewed entries).

Sub-pathway: L-threonine from L-aspartate
Step 1 of 5: aspartate kinase (EC 2.7.2.4). Genes: HUV48_09455 (A0A850HDK1)
  L-aspartate + ATP = 4-phospho-L-aspartate + ADP [RHEA:23776]
Step 2 of 5: aspartate-semialdehyde dehydrogenase (EC 1.2.1.11). Genes: asd (HUV48_03015, A0A850HA90)
  L-aspartate 4-semialdehyde + phosphate + NADP(+) = 4-phospho-L-aspartate + NADPH + H(+) [RHEA:24284]
Step 4 of 5: homoserine kinase (EC 2.7.1.39). Genes: thrB (HUV48_10665, A0A850H6J8)
  L-homoserine + ATP = O-phospho-L-homoserine + ADP + H(+) [RHEA:13985]
Step 5 of 5: threonine synthase (EC 4.2.3.1). Genes: HUV48_11315 (A0A850H4L6)
  O-phospho-L-homoserine + H2O = L-threonine + phosphate [RHEA:10840]

Not placed at a step:
Other members. Genes: HUV48_06325 (A0A850H431)

Pathway: L-threonine biosynthesis (amino-acid biosynthesis) in Qipengyuania atrilutea.
